Galactose metabolism in Poseidonocella sedimentorum KMM 9023 NRIC 0796 JCM 17311 KCTC 23692
Subsystem of EMBL GEMs Poseidonocella sedimentorum KMM 9023 NRIC 0796 JCM 17311 KCTC 23692, a genome-scale metabolic model of Poseidonocella sedimentorum KMM 9023 NRIC 0796 JCM 17311 KCTC 23692. It holds 4 reactions and 1 gene.
The model file names no subsystems; reactions are grouped by the subsystem or pathway that their identifiers have in BiGG, VMH, KEGG or MetaCyc, so a group may be only a fragment of its pathway.

reaction | equation | compartment | EC | gene rule | PMID
GALT: Galactose 1 phosphate uridylyltransferase | Alpha-D-Galactose 1-phosphate + H+ + UTP <-> Diphosphate + UDPgalactose | cytosol | 2.7.7.64 | - | -
RAFGH: Raffinose galactohydrolase | H2O + Raffinose -> D-Galactose + Sucrose | cytosol | 3.2.1.22 | WP_092076957.1 | -
GLCAASE3: Beta-glucuronidase (tryptophanyl) | H2O + Tryptophanyl-beta-D-glucuronide -> D-Glucuronate + H+ + L-Tryptophan | cytosol | - | - | -
GLCURT: Glucuronosyltransferase (tryptophanyl) | L-Tryptophan + UDP-D-glucuronate <-> UDP + Tryptophanyl-beta-D-glucuronide | cytosol | - | - | -